Arginine biosynthesis in Aestuariibaculum lutulentum L182

Genome GCF_032926325.1 (Bacteroidota); 9 of 12 orthologous groups present.

- ArgB, N-acetylglutamate kinase (COG0548; EC 2.7.2.8): R1X58_RS08255 (WP_240573657.1, 260 aa)
  N-acetyl-L-glutamate + ATP = N-acetyl-L-glutamyl 5-phosphate + ADP
- ArgC, N-acetyl-gamma-glutamylphosphate reductase (COG0002; EC 1.2.1.38): R1X58_RS08225 (WP_240573663.1, 327 aa)
  N-acetyl-L-glutamate 5-semialdehyde + phosphate + NADP(+) = N-acetyl-L-glutamyl 5-phosphate + NADPH + H(+)
- ArgD, Acetylornithine aminotransferase (COG4992; EC 2.6.1.11;EC 2.6.1.17): R1X58_RS01030 (WP_240571361.1, 394 aa), R1X58_RS08235 (WP_240573661.1, 379 aa), R1X58_RS14790 (WP_240573129.1, 414 aa)
  N(2)-acetyl-L-ornithine + 2-oxoglutarate = N-acetyl-L-glutamate 5-semialdehyde + L-glutamate; N-succinyl-(2S,6S)-2,6-diaminopimelate + 2-oxoglutarate = (S)-2-succinylamino-6-oxoheptanedioate + L-glutamate
- ArgE, Acetylornithine deacetylase (COG0624; EC 3.5.1.16): R1X58_RS04060 (WP_240572077.1, 462 aa), R1X58_RS08260 (WP_240573656.1, 355 aa)
  N(2)-acetyl-L-ornithine + H2O = L-ornithine + acetate
- CarA, Carbamoylphosphate synthase small subunit (COG0505; EC 6.3.5.5): R1X58_RS02745 (WP_240571832.1, 368 aa)
  hydrogencarbonate + L-glutamine + 2 ATP + H2O = carbamoyl phosphate + L-glutamate + 2 ADP + phosphate + 2 H(+)
- CarB, Carbamoylphosphate synthase large subunit (COG0458; EC 6.3.5.5): R1X58_RS11060 (WP_240572803.1, 950 aa)
  hydrogencarbonate + L-glutamine + 2 ATP + H2O = carbamoyl phosphate + L-glutamate + 2 ADP + phosphate + 2 H(+)
- ArgF, Ornithine carbamoyltransferase (COG0078; EC 2.1.3.3): R1X58_RS08250 (WP_240573658.1, 312 aa)
  carbamoyl phosphate + L-ornithine = L-citrulline + phosphate + H(+)
- ArgG, Argininosuccinate synthase (COG0137; EC 6.3.4.5): R1X58_RS08220 (WP_240573664.1, 392 aa)
  L-citrulline + L-aspartate + ATP = 2-(N(omega)-L-arginino)succinate + AMP + diphosphate + H(+)
- ArgH, Argininosuccinate lyase (COG0165; EC 4.3.2.1): R1X58_RS08265 (WP_240573655.1, 424 aa)
  2-(N(omega)-L-arginino)succinate = fumarate + L-arginine
Not found in this genome: ArgA (COG1246), ArgJ (COG1364), ArgD (COG0160)
